EMBL GEMs Methyloceanibacter methanicus R 67174: Citric Acid Cycle
Organism: Methyloceanibacter methanicus R 67174
7 reactions and 8 genes.
The model file names no subsystems; reactions are grouped by the subsystem or pathway that their identifiers have in BiGG, VMH, KEGG or MetaCyc, so a group may be only a fragment of its pathway.

1. Oxoglutarate dehydrogenase (dihydrolipoamide S-succinyltransferase) (AKGDb), EC 2.3.1.61
   CoA + S Succinyldihydrolipoamide → Succinyl-CoA + Dihydrolipoamide  (cytosol)
   Genes: WP_069436447.1

2. Succinyl-CoA synthetase (ADP-forming) (SUCOAS), EC 6.2.1.5
   ATP + CoA + Succinate ⇌ ADP + Phosphate + Succinyl-CoA  (cytosol)
   Genes: (WP_069436449.1 and WP_069436450.1) or (WP_069436449.1 and WP_069437405.1)

3. Fumarase (FUM), EC 4.2.1.2
   Fumarate + H2O ⇌ L-Malate  (cytosol)
   Genes: WP_069437476.1

4. Malate dehydrogenase (MDH), EC 1.1.1.37
   L-Malate + NAD+ ⇌ H+ + NADH + Oxaloacetate  (cytosol)
   Genes: WP_069436451.1

5. Citrate synthase (CS), EC 2.3.3.3
   Acetyl-CoA + H2O + Oxaloacetate → Citrate + CoA + H+  (cytosol)
   Genes: WP_069436170.1

6. Aconitase (ACONT), EC 4.2.1.3
   Citrate ⇌ Isocitrate  (cytosol)

7. Isocitrate dehydrogenase (NADP) (ICDHyr), EC 1.1.1.42
   Isocitrate + NADP+ ⇌ 2-Oxoglutarate + CO2 + NADPH  (cytosol)
   Genes: WP_069437554.1

Genes: WP_069436447.1, WP_069436170.1, WP_069437476.1, WP_069437554.1, WP_069436451.1, WP_069436449.1, WP_069436450.1, WP_069437405.1